Organism: Vreelandella nanhaiensis. Proteins placed by automatic annotation (unreviewed entries).

Sub-pathway: glycine from L-serine
Step 1 of 1: glycine hydroxymethyltransferase (EC 2.1.2.1). Genes: glyA (ELY38_11310, A0A433KNU4), glyA (ELY38_08300, A0A433KRI7)
  (6R)-5,10-methylene-5,6,7,8-tetrahydrofolate + glycine + H2O = (6S)-5,6,7,8-tetrahydrofolate + L-serine [RHEA:15481]

Pathway: glycine biosynthesis (amino-acid biosynthesis) in Vreelandella nanhaiensis.
